Murein Biosynthesis in Crocinitomix catalasitica ATCC 23190
Subsystem of EMBL GEMs Crocinitomix catalasitica ATCC 23190, a genome-scale metabolic model of Crocinitomix catalasitica ATCC 23190. It holds 13 reactions and 6 genes.
The model file names no subsystems; reactions are grouped by the subsystem or pathway that their identifiers have in BiGG, VMH, KEGG or MetaCyc, so a group may be only a fragment of its pathway.

reaction | equation | compartment | EC | gene rule | PMID
ACNPLYS: N-Acetylneuraminate pyruvate-lyase | N-Acetyl-D-mannosamine + H2O + Phosphoenolpyruvate => N-Acetylneuraminate + Phosphate | cytosol | 2.5.1.56 | WP_035843279.1 | -
MDDCP5pp: Murein D,D-carboxypeptidase (murein5p3p) (periplasm) | H2O + Two linked disacharide pentapeptide and tripeptide murein units (uncrosslinked, middle of chain) => D-Alanine + Two linked disacharide tetrapeptide and tripeptide murein units (uncrosslinked, middle of chain) | periplasm | 3.4.16.4 | WP_027421055.1 | -
MLDCP2Bpp: Murein L,D-carboxypeptidase (murein4p3p) (periplasm) | H2O + Two linked disacharide tetrapeptide and tripeptide murein units (uncrosslinked, middle of chain) => D-Alanine + Two linked disacharide tripeptide murein units (uncrosslinked, middle of chain) | periplasm | 3.4.17.13 | - | -
MPTG: Murein polymerizing transglycosylase | 2 Undecaprenyl-diphospho-N-acetylmuramoyl-(N-acetylglucosamine)-L-ala-D-glu-meso-2,6-diaminopimeloyl-D-ala-D-ala [cytosol] => 2 H+ [cytosol] + 2 Undecaprenyl diphosphate [cytosol] + Two linked disacharide pentapeptide murein units (uncrosslinked, middle of chain) [periplasm] | several | - | WP_027420852.1 or WP_035845386.1 or WP_051568409.1 | -
MCTP1App: Murein crosslinking transpeptidase 1A:(A2pm->D-ala) (periplasm) | Two linked disacharide pentapeptide murein units (uncrosslinked, middle of chain) => D-Alanine + Two disacharide linked murein units, pentapeptide crosslinked tetrapeptide (A2pm->D-ala) (middle of chain) | periplasm | - | WP_027418713.1 or WP_051568409.1 | -
MDDCP1pp: Murein D,D-carboxypeptidase (murein5px4p) (periplasm) | H2O + Two disacharide linked murein units, pentapeptide crosslinked tetrapeptide (A2pm->D-ala) (middle of chain) => D-Alanine + Two disacharide linked murein units, tetrapeptide corsslinked tetrapeptide (A2pm->D-ala) (middle of chain) | periplasm | 3.4.16.4 | WP_027421055.1 | -
MCTP1Bpp: Murein crosslinking transpeptidase 1B:(A2pm->A2pm) (periplasm) | Two linked disacharide pentapeptide murein units (uncrosslinked, middle of chain) => D-Alanyl-D-alanine + Two disacharide linked murein units, pentapeptide corsslinked tripeptide (A2pm->A2pm) (middle of chain) | periplasm | - | WP_027418713.1 or WP_051568409.1 | -
MDDCP3pp: Murein D,D-carboxypeptidase (murein5p5p) (periplasm) | H2O + Two linked disacharide pentapeptide murein units (uncrosslinked, middle of chain) => D-Alanine + Two linked disacharide pentapeptide and tetrapeptide murein units (uncrosslinked, middle of chain) | periplasm | 3.4.16.4 | WP_027421055.1 | -
MDDCP4pp: Murein D,D-carboxypeptidase (murein5p4p) (periplasm) | H2O + Two linked disacharide pentapeptide and tetrapeptide murein units (uncrosslinked, middle of chain) => D-Alanine + Two linked disacharide tetrapeptide murein units (uncrosslinked, middle of chain) | periplasm | 3.4.16.4 | WP_027421055.1 | -
MLDCP1Bpp: Murein L,D-carboxypeptidase (murein4p4p) (periplasm) | H2O + Two linked disacharide tetrapeptide murein units (uncrosslinked, middle of chain) => D-Alanine + Two linked disacharide tetrapeptide and tripeptide murein units (uncrosslinked, middle of chain) | periplasm | 3.4.17.13 | - | -
MPTG2: Murein polymerizing transglycosylase 2 (three linked units) | Undecaprenyl-diphospho-N-acetylmuramoyl-(N-acetylglucosamine)-L-ala-D-glu-meso-2,6-diaminopimeloyl-D-ala-D-ala [cytosol] + Two linked disacharide pentapeptide murein units (uncrosslinked, middle of chain) [periplasm] => H+ [cytosol] + Undecaprenyl diphosphate [cytosol] + Three linked disacharide pentapeptide murein units (uncrosslinked, middle of chain) [periplasm] | several | - | WP_027420852.1 or WP_051568409.1 | -
MCTP2App: Murein crosslinking transpeptidase 1A:(A2pm->D-ala) (periplasm) | Three linked disacharide pentapeptide murein units (uncrosslinked, middle of chain) => 2 D-Alanine + Three disacharide linked murein units (pentapeptide crosslinked tetrapeptide (A2pm->D-ala) tetrapeptide corsslinked tetrapeptide (A2pm->D-ala)) (middle of chain) | periplasm | - | WP_027418713.1 or WP_051568409.1 | -
MDDCP2pp: Murein D,D-carboxypeptidase (murein5px4px4p) (periplasm) | H2O + Three disacharide linked murein units (pentapeptide crosslinked tetrapeptide (A2pm->D-ala) tetrapeptide corsslinked tetrapeptide (A2pm->D-ala)) (middle of chain) => D-Alanine + Three disacharide linked murein units (tetrapeptide crosslinked tetrapeptide (A2pm->D-ala) & tetrapeptide corsslinked tetrapeptide (A2pm->D-ala)) (middle of chain) | periplasm | 3.4.16.4 | WP_027421055.1 | -